# beta-Alanine metabolism - Arabidopsis thaliana (thale cress)
KEGG pathway ath00410
Organism: Arabidopsis thaliana (thale cress) (Eukaryotes > Plants > Eudicots > Mustard family)
Class: Metabolism > Metabolism of other amino acids

Pyrimidine degradation, uracil => beta-alanine, thymine => 3-aminoisobutanoate (module M00046, complete in this genome):
1) Uracil <=> 5,6-Dihydrouracil. 5,6-Dihydrouracil + NADP+ <=> Uracil + NADPH + H+ (R00978, EC 1.3.1.2). Catalysed by dihydropyrimidine dehydrogenase (NADP+): PYD1 (AT3G17810).
2) 5,6-Dihydrouracil <=> 3-Ureidopropionate. 5,6-Dihydrouracil + H2O <=> 3-Ureidopropionate (R02269, EC 3.5.2.2). Catalysed by dihydropyrimidinase: PYD2 (AT5G12200).
3) 3-Ureidopropionate <=> beta-Alanine. 3-Ureidopropionate + H2O <=> beta-Alanine + CO2 + Ammonia (R00905, EC 3.5.1.6). Catalysed by beta-ureidopropionase: BETA-UP (AT5G64370).
4) New starting compound: Thymine => (R)-5,6-Dihydrothymine. (R)-5,6-Dihydrothymine + NADP+ <=> Thymine + NADPH + H+ (R01415, EC 1.3.1.2). Catalysed by dihydropyrimidine dehydrogenase (NADP+): PYD1.
5) (R)-5,6-Dihydrothymine => (R)-3-Ureidoisobutyrate. (R)-5,6-Dihydrothymine + H2O <=> (R)-3-Ureidoisobutyrate (R03055, EC 3.5.2.2). Catalysed by dihydropyrimidinase: PYD2.
6) (R)-3-Ureidoisobutyrate => (R)-3-Amino-2-methylpropanoate. (R)-3-Ureidoisobutyrate + H2O <=> (R)-3-Amino-2-methylpropanoate + CO2 + Ammonia (R04666, EC 3.5.1.6). Catalysed by beta-ureidopropionase: BETA-UP.

Malonate semialdehyde pathway, propanoyl-CoA => acetyl-CoA (module M00013, partly present):
1) Propanoyl-CoA <=> Propenoyl-CoA. Propanoyl-CoA + Oxygen <=> Propenoyl-CoA + Hydrogen peroxide (R12356, EC 1.3.3.6). Catalysed by acyl-CoA oxidase: ACX3 (AT1G06290), ACX6 (AT1G06310), ACX5 (AT2G35690), AT3G06690, ACX4 (AT3G51840), ACX1 (AT4G16760), ACX2 (AT5G65110).
2) Propenoyl-CoA <=> 3-Hydroxypropionyl-CoA. 3-Hydroxypropionyl-CoA <=> Propenoyl-CoA + H2O (R03045, EC 4.2.1.17). Catalysed by enoyl-CoA hydratase: ECHIA (AT4G16210).
3) 3-Hydroxypropionyl-CoA <=> 3-Hydroxypropanoate. 3-Hydroxypropanoate + CoA <=> 3-Hydroxypropionyl-CoA + H2O (R03158, EC 3.1.2.4). Catalysed by 3-hydroxyisobutyryl-CoA hydrolase: AT1G06550, AT2G30650, AT2G30660, AT3G24360, AT3G60510, AT4G13360, AT4G31810, CHY1 (AT5G65940).
4) 3-Hydroxypropanoate <=> 3-Oxopropanoate. 3-Hydroxypropanoate + NAD+ <=> 3-Oxopropanoate + NADH + H+ (R01608, EC 1.1.1.59). Catalysed by 3-hydroxyisobutyrate/3-hydroxypropionate dehydrogenase: AT4G20930.
5) 3-Oxopropanoate => Acetyl-CoA. 3-Oxopropanoate + CoA + NAD+ <=> Acetyl-CoA + CO2 + NADH + H+ (R00705, EC 1.2.1.18, 1.2.1.27). Catalysed by malonate-semialdehyde dehydrogenase (acetylating) / methylmalonate-semialdehyde dehydrogenase: ALDH6B2 (AT2G14170). Alternatively: 3-Oxopropanoate + CoA + NADP+ <=> Acetyl-CoA + CO2 + NADPH + H+ (R00706, EC 1.2.1.18). Catalysed by malonate-semialdehyde dehydrogenase (acetylating) / methylmalonate-semialdehyde dehydrogenase: ALDH6B2.

Further reactions:
beta-Alanine => Pantothenate. ATP + (R)-Pantoate + beta-Alanine <=> AMP + Diphosphate + Pantothenate (R02473, EC 6.3.2.1). Catalysed by pantoate--beta-alanine ligase: PANC (AT5G48840).
L-Aspartate => beta-Alanine. L-Aspartate <=> beta-Alanine + CO2 (R00489, EC 4.1.1.15). Catalysed by glutamate decarboxylase: GAD2 (AT1G65960), GAD3 (AT2G02000), GAD4 (AT2G02010), GAD5 (AT3G17760), GAD (AT5G17330).
Malonyl-CoA => Acetyl-CoA. Malonyl-CoA <=> Acetyl-CoA + CO2 (R00233, EC 4.1.1.9). Catalysed by malonyl-CoA decarboxylase: AT4G04320.
Spermine => Spermidine + 3-Aminopropanal. Spermine + Oxygen + H2O <=> Spermidine + 3-Aminopropanal + Hydrogen peroxide (R09076, EC 1.5.3.16, 1.5.3.17). Catalysed by spermine oxidase: PAO5 (AT4G29720); polyamine oxidase: PAO1 (AT5G13700); polyamine oxidase: PAO4 (AT1G65840), PAO2 (AT2G43020), PAO3 (AT3G59050).
3-Aminopropanal => beta-Alanine. 3-Aminopropanal + NAD+ + H2O <=> beta-Alanine + NADH + H+ (R00904, EC 1.2.1.3). Catalysed by aldehyde dehydrogenase (NAD+): ALDH2B7 (AT1G23800), ALDH3H1 (AT1G44170), ALDH2B4 (AT3G48000), ALDH22A1 (AT3G66658), ALDH3I1 (AT4G34240), ALDH3F1 (AT4G36250); aldehyde dehydrogenase family 7 member A1: ALDH7B4 (AT1G54100).
Spermidine => 1,3-Diaminopropane + 4-Aminobutyraldehyde. Spermidine + Oxygen + H2O <=> 1,3-Diaminopropane + 4-Aminobutyraldehyde + Hydrogen peroxide (R01914, EC 1.5.3.14). Catalysed by polyamine oxidase: PAO1.
4-Aminobutyraldehyde => 4-Aminobutanoate. 4-Aminobutyraldehyde + NAD+ + H2O <=> 4-Aminobutanoate + NADH + H+ (R02549, EC 1.2.1.3). Catalysed by aldehyde dehydrogenase (NAD+): ALDH2B7, ALDH3H1, ALDH2B4, ALDH22A1, ALDH3I1, ALDH3F1; aldehyde dehydrogenase family 7 member A1: ALDH7B4.
1,3-Diaminopropane => 3-Aminopropanal. 1,3-Diaminopropane + Oxygen + H2O <=> 3-Aminopropanal + Ammonia + Hydrogen peroxide (R03139, EC 1.4.3.21). Catalysed by primary-amine oxidase: AT1G31670, AT1G31690, AT1G31710, CuAO1 (AT1G62810), AT2G42490, AT3G43670, AT4G12290, AO1 (AT4G14940).
Spermidine => 3-Aminopropanal. Spermidine + Oxygen + H2O <=> Putrescine + 3-Aminopropanal + Hydrogen peroxide (R09077, EC 1.5.3.17). Catalysed by polyamine oxidase: PAO4, PAO2, PAO3.

Compounds on the reference map, across all species:
Acetyl-CoA; L-Aspartate; Malonyl-CoA; beta-Alanine; Propanoyl-CoA; Uracil; L-Histidine; 3-Oxopropanoate; Spermidine; 4-Aminobutanoate; Malonate; Carnosine; 5,6-Dihydrouracil; 4-Aminobutyraldehyde; Spermine; Propynoate; Pantothenate; Propenoyl-CoA; 1,3-Diaminopropane; 3-Hydroxypropanoate; N-Acetyl-beta-alanine; beta-Alanyl-N(pi)-methyl-L-histidine; beta-Alanyl-CoA; 3-Ureidopropionate; D-4'-Phosphopantothenate; Quinolinate; beta-Alanyl-L-arginine; beta-Alanyl-L-lysine; 3-Aminopropanal; 3-Hydroxypropionyl-CoA; beta-Nitropropanoate; 3-Aminopropiononitrile

Modules complete in this genome:
Pyrimidine degradation, uracil => beta-alanine, thymine => 3-aminoisobutanoate (M00046)

Related pathways:
Fatty acid biosynthesis; Pyrimidine metabolism; Alanine, aspartate and glutamate metabolism; Arginine and proline metabolism; Cyanoamino acid metabolism; Propanoate metabolism; Pantothenate and CoA biosynthesis
